Tetrahydrofolate interconversion in Pseudoxanthomonas broegbernensis

Class: One-carbon metabolism. Proteins placed by automatic annotation (unreviewed entries).

Member: glycine hydroxymethyltransferase (EC 2.1.2.1). Genes: glyA (B1992_10150, A0A7V8GLY8)
  (6R)-5,10-methylene-5,6,7,8-tetrahydrofolate + glycine + H2O = (6S)-5,6,7,8-tetrahydrofolate + L-serine [RHEA:15481]
Member: methylenetetrahydrofolate reductase (NADH) (EC 1.5.1.54); methylenetetrahydrofolate reductase [NAD(P)H] (EC 1.5.1.20). Genes: metF (B1992_09710, A0A7V8GLM5)
  (6S)-5-methyl-5,6,7,8-tetrahydrofolate + NAD(+) = (6R)-5,10-methylene-5,6,7,8-tetrahydrofolate + NADH + H(+) [RHEA:19821]
Member: methylenetetrahydrofolate dehydrogenase (NADP(+)) (EC 1.5.1.5); methenyltetrahydrofolate cyclohydrolase (EC 3.5.4.9). Genes: folD (B1992_00255, A0A7V8GPQ7)
  (6R)-5,10-methylene-5,6,7,8-tetrahydrofolate + NADP(+) = (6R)-5,10-methenyltetrahydrofolate + NADPH [RHEA:22812]
  (6R)-5,10-methenyltetrahydrofolate + H2O = (6R)-10-formyltetrahydrofolate + H(+) [RHEA:23700]
